MapMan bin: Multi-process regulation > Rop-GTPase regulatory system > guanine nucleotide dissociation inhibitor (RopGDI)
Species: Magnolia biondii
Database: MapMan bin assignment (PLAZA 5.0)
Identifier: 27.4.4
Parent bin: Multi-process regulation > Rop-GTPase regulatory system

Genes assigned to this bin (3):
- MBI07_g40035_MAGBIO
- MBI19_g06146_MAGBIO
- MBI10_g19234_MAGBIO
